Organism: Carpinus fangiana
Source: MapMan bin assignment (PLAZA 5.0)

Genes assigned to this bin (1):
- Cfa002101

MapMan bin: Lipid metabolism > fatty acid biosynthesis > mitochondrial fatty acid synthase (mtFAS) system > malonyl-CoA synthetase (mtMCS)
Identifier: 5.1.5.3
Parent bin: Lipid metabolism > fatty acid biosynthesis > mitochondrial fatty acid synthase (mtFAS) system
